Choline biosynthesis III

Organism: Vigna angularis
Source: Plant Reactome R-VAN-1119276; GO: choline biosynthetic process (GO:0042425)

Inferred computationally, by protein orthology, from the curated rice pathway; names of forms and residue numbers follow that pathway's proteins.

Parent pathway: Fatty acid and lipid metabolism

Steps in order:

1. phosphoryl-choline+CTP->CDP-choline+diphosphate
Reaction: ChoP + CTP => CDP-Cho + PPi
Takes place in: cytosol
Enzyme or catalyst: Homologues of choline-phosphate cytidylyltransferase, choline-phosphate cytidylyltransferase activity (EC 2.7.7.15)
Where:
  ChoP = phosphocholine
  CDP-Cho = CDP-choline
  Homologues of choline-phosphate cytidylyltransferase = any of LR48_Vigan738s001500, LOC108321048
Follows, from another pathway: Choline biosynthesis I
Followed by: step 2

2. CDP-choline+1,2-diacylglycerol->phosphatidylcholine+CMP
Reaction: DAG + CDP-Cho => PC + CMP
Takes place in: cytosol
Enzyme or catalyst: Homologues of Diacylglycerol cholinephosphotransferase, diacylglycerol cholinephosphotransferase activity (EC 2.7.8.2)
Where:
  DAG = 1,2-diacyl-sn-glycerol
  PC = 1,2-diacyl-sn-glycero-3-phosphocholine
  CMP = cytidine 5'-monophosphate(2-)
  Homologues of Diacylglycerol cholinephosphotransferase = any of LR48_Vigan08g210000, LOC108335112
Followed by: step 3

3. phosphatidylcholine+H2O->choline+1,2-diacylglycerol-3-phosphate
Reaction: PC [cytosol] + H2O => PA [cytosol] + Cho [cytosol]
Enzyme or catalyst: phospholipase D [cytosol], D-type glycerophospholipase activity (EC 3.1.4.4)
Where:
  PA = phosphatidate(2-)
  Cho = choline
  phospholipase D = any of Homologues of phospholipase D
  Homologues of phospholipase D = any of LR48_Vigan09g035400, LR48_Vigan499s005900

Members (9): LOC108321048, LOC108333925, LOC108335112, LR48_Vigan05g219900, LR48_Vigan08g210000, LR48_Vigan09g035400, LR48_Vigan406s011000, LR48_Vigan499s005900, LR48_Vigan738s001500